Ubiquinone biosynthesis in Aureimonas flava

Class: Cofactor biosynthesis. Proteins placed by automatic annotation (unreviewed entries).

Member: 4-hydroxybenzoate polyprenyltransferase (EC 2.5.1.39). Genes: ubiA (D3218_00980, A0A3A1WQM8)
  all-trans-octaprenyl diphosphate + 4-hydroxybenzoate = 4-hydroxy-3-(all-trans-octaprenyl)benzoate + diphosphate [RHEA:27782]
Member: 2-methoxy-6-polyprenyl-1,4-benzoquinol methylase (EC 2.1.1.201); demethylmenaquinone methyltransferase (EC 2.1.1.163). Genes: ubiE (D3218_10440, A0A3A1WLG5)
  a 2-methoxy-6-(all-trans-polyprenyl)benzene-1,4-diol + S-adenosyl-L-methionine = a 5-methoxy-2-methyl-3-(all-trans-polyprenyl)benzene-1,4-diol + S-adenosyl-L-homocysteine + H(+) [RHEA:28286]
  a 2-demethylmenaquinol + S-adenosyl-L-methionine = a menaquinol + S-adenosyl-L-homocysteine + H(+) [RHEA:42640]
Member: 3-demethylubiquinol 3-O-methyltransferase (EC 2.1.1.64); 2-polyprenyl-6-hydroxyphenol methylase (EC 2.1.1.222). Genes: ubiG (D3218_15695, A0A3A1WGK1)
  a 3-demethylubiquinol + S-adenosyl-L-methionine = a ubiquinol + S-adenosyl-L-homocysteine + H(+) [RHEA:44380]
  a 3-(all-trans-polyprenyl)benzene-1,2-diol + S-adenosyl-L-methionine = a 2-methoxy-6-(all-trans-polyprenyl)phenol + S-adenosyl-L-homocysteine + H(+) [RHEA:31411]
Other members. Genes: D3218_03635 (A0A3A1WQ56), ubiB (D3218_10445, A0A3A1WRN2), D3218_09765 (A0A3A1WUJ2)
